not assigned > not annotated (part 3 of 3)
Arabidopsis thaliana, MapMan bin assignment (Mercator4 X4, Ensembl Plants 39)

Identifier: 35.2
Parent bin: not assigned

Genes assigned to this bin, continued:
AT5G02440, AT4G15790, AT4G08370, AT2G29679, AT1G26920, AT1G79970, AT4G35025, AT2G05350, AT3G53050, AT1G80700, AT4G31150, AT3G17152, AT5G64820, AT1G03210, AT1G73780, AT1G69080, AT1G73885, AT2G20950, AT5G53800, AT1G67350, AT5G24740, AT2G12400, AT1G71150, AT1G11470, AT3G56430,
AT4G33540, AT3G23633, AT1G15260, AT1G21520, AT5G54880, AT3G14670, EMB1793, AT5G17830, AT4G08690, AT1G31555, AT2G24030, AT5G22170, AT2G45405, AT5G16170, AT5G36900, AT1G24405, AT4G02180, AT2G40960, AT1G43310, AT5G50350, AT5G29624, AT5G55060, AT3G24210, AT1G55710, AT3G09080,
AT5G44567, ENA, AT4G08430, AT3G26616, AT1G05720, AT5G27440, AT5G50540, AT5G40620, AT3G24514, AT1G34825, AT1G64130, AT1G27110, AT1G61670, AT1G21323, AT3G25720, RPH1, AT3G01810, AT1G59722, AT5G36430, AT5G46115, AT1G67865, AT1G74385, AT3G01240, AT4G20535, AT4G01335,
AT2G19180, AT1G80500, AT1G14642, AT2G33735, AT1G52603, AT3G18800, AT1G15630, AT5G04000, AT3G24605, AT4G21895, AT1G18850, AT1G49170, AT2G47935, AT3G19610, AT1G79100, AT3G02975, AT1G78460, AT2G34585, AT3G46750, AT5G42567, AT2G18270, AT5G49645, AT3G28674, AT2G35658, AT1G04850,
AT3G60415, TPR4, AT2G13895, AT2G28130, AT1G56415, AT1G70770, AT4G09880, AT3G05770, AT2G27330, AT3G22620, AT5G48530, AT4G40050, AT1G34010, AT5G55530, AT1G73740, AT2G21595, AT5G37550, AT3G11920, AT3G32130, LAF3, AT3G26350, AT2G19960, AT2G17740, AT4G17250, AT1G10280,
AT1G21928, AT4G38410, AT5G28690, AT1G76065, AT2G07310, ASG8, AT4G33610, AT5G07820, AT2G10560, AT2G18721, AT3G43148, SOFL1, AT1G53035, AT1G49225, AT4G24615, AT2G15220, AT1G71910, AT5G28462, AT3G11745, AT1G73940, AT1G06475, AT5G27020, AT2G15960, AT3G15357, AT3G43833,
AT3G29010, AT2G13350, AT1G43630, AT5G01015, AT4G05230, PUP9, AT3G11890, AT4G23271, AT5G56070, AT2G14846, AT1G61165, AT4G28160, AT1G24851, AT1G71000, AT4G01380, AT5G28491, AT1G34840, AT5G66480, AT2G46900, AT5G37730, AT1G78030, AT1G68500, rps12, AT3G13845, AT2G16018,
AT1G72430, AT1G10800, AT4G13572, AT5G62860, AT4G10300, AT2G23348, AT1G67880, AT5G02340, AT1G74290, AT2G04500, AT4G16090, AT2G28430, AT5G13590, AT3G01750, AT3G44665, AT1G63855, AT3G07460, AT1G05410, AT5G46730, AT3G62320, AT4G15715, AT3G31950, AT4G06490, AT5G15745, AT1G34805,
MYB95, AT1G76020, AT3G09280, AT3G53910, AT5G22608, AT1G72510, AT5G55620, AT3G23172, AT2G37030, AT1G15840, AT5G39230, AT5G42840, AT3G05430, AT5G61120, AT1G36100, AT5G05100, AT2G17972, AT1G75945, AT2G07644, AT5G45020, AT4G13130, AT2G14265, AT3G07195, AT5G50340, AT3G09870,
AT5G36738, AT1G05090, AT1G58037, AT1G66000, AT1G29775, AT2G40165, AT1G54650, AT2G03010, AT5G54145, AT5G61660, AT3G44753, AT3G29560, AT4G27657, AT3G24690, AT3G20370, AT3G28630, AT5G03355, AT3G48400, ZR3, AT3G59435, AT2G26780, AT2G24420, AT2G26210, AT2G39520, TRM34,
AT4G19160, AT1G07020, AT1G79160, AT3G15680, AT3G25270, AT4G30845, AT1G03290, AT5G44306, AT5G05350, AT4G33560, AT5G54970, AT1G49205, AT3G25014, AT3G43280, AT3G63290, AT4G14380, AT1G36325, AT1G24040, AT5G60680, AT3G14160, AT5G64160, AT5G41071, AT1G04200, AT3G01710, AT1G27030,
AT5G58100, SOUL-1, AT1G58235, AT1G05290, AT4G29905, AT3G22520, AT5G51580, AT2G20970, AT2G35850, AT1G51913, AT5G01260, AT5G63500, AT2G38820, AT2G41950, AT1G09360, AT1G79030, AGP14, AT3G58877, AT2G44260, AT3G03280, GC1, AT2G02525, AT5G15510, AT4G07835, AT2G44993,
AT4G18905, AT3G56680, AT1G12180, AT3G62780, AT5G22796, AT1G33055, AT5G56910, AT3G45730, AT5G01910, AT1G14630, AT5G25425, AT5G28410, AT1G29120, AT3G11370, AT2G22270, AT1G79985, AT2G02910, AT2G22440, AT5G66250, AT1G24300, AT3G10020, AT3G19030, AT4G19570, AT3G28956, AT5G36320,
AT5G36907, AT4G27620, AT2G31590, AT5G17570, AT5G51670, AT4G28930, AT2G02497, AT2G11773, AT1G73650, AT5G64450, ECT3, AT4G32920, AT1G26250, AT2G24340, AT5G02710, AT2G13275, AT4G16240, AT3G28120, AT5G34829, AT1G35150, AT3G10770, AT1G09195, AT2G35640, AT5G43030, AT1G07850,
AT5G08695, AT1G79170, AT1G42700, AT5G57640, AT5G25270, AT1G78070, AT5G02065, AT4G01000, AT4G34280, AT2G10930, AT1G16500, AT2G35250, AT1G21470, AT3G58875, AT1G19086, AT1G57765, AT2G01035, AT4G28370, AT1G23645, AT4G22740, AT1G11145, AT1G05450, AT5G60530, AT1G51030, AT1G28510,
AT4G11300, AT3G12420, AT5G63350, AT3G44555, AT2G07738, AT3G09510, AT1G24145, AT3G31402, AT4G12825, AT1G23840, AT1G76480, AT3G32180, AT4G09840, AT1G26921, AT3G30841, AT4G03610, AT2G11270, AT5G52045, AT1G52315, AT3G27250, AT3G29130, AT4G17310, AT1G45150, CPUORF47, AT1G74675,
INH3, AT3G09690, AT1G05540, AT3G62528, AT4G11020, AT5G03550, AT5G54170, AT4G28830, AT2G06845, AT4G33585, AT1G65349, AT4G03292, AT3G09085, AT1G35660, AT3G09925, AT1G13485, AT5G46310, AT1G13610, AT3G62010, AT2G20362, AT1G55960, AT5G02690, AT1G52450, AT4G14930, AT2G36290,
AT3G44100, AT4G10613, AT5G42330, AT1G21560, AT4G37440, AT5G35480, AT1G42525, AT1G19397, AT5G62840, AT1G50570, AT3G14280, AT5G36805, AT1G64800, AT3G11620, AT4G38560, AT3G30222, AT1G25500, AT4G27810, AT1G69280, AT4G35710, AT2G27740, AT2G25409, AT3G15518, AT1G05400, AT1G18720,
EMB2786, AT4G05310, AT2G14860, AT4G32480, AT2G23120, AT3G43750, AT2G13295, AT4G32090, AT1G52825, AT2G29670, AT2G40113, AT3G09570, AT4G12870, AT1G32630, AT2G39170, AT5G25990, AT5G51360, AT2G13290, AT3G48298, AT1G70944, AT3G03370, AT4G21902, AT1G75335, AT1G79060, AT4G38495,
AT1G37000, AT4G16008, AT1G67780, AT5G67640, AT1G45015, AT4G34690, AT5G03330, AT4G22000, AT1G50745, AT3G47610, AT1G03820, AT1G30473, AT5G06440, AT2G19710, AT1G58150, AT1G47389, AT5G48680, AT4G03156, AT2G40050, AT3G50540, AT5G59020, AT2G16594, AT5G52190, AT1G61095, AT4G01140,
AT3G60310, AT1G61065, AT1G01770, AT3G28193, AT2G13760, AT4G32100, AT1G09176, AT1G74300, AT5G10830, AT3G47490, AT1G14300, AT3G62070, AT5G19800, AT5G06043, AT2G21720, AT4G09830, AT5G35830, AT5G22210, AT2G24195, AT2G26865, AT4G15025, AT5G46825, AT5G52080, AT1G49260, AT5G13610,
AT3G13062, AT1G61260, AT5G10990, AT2G16016, AT5G43400, AT4G14385, AT3G57465, AT2G41225, AT2G36930, AT5G40645, AT3G63390, AT1G15490, AT2G35200, AT2G27313, AT3G25850, AT5G36710, AT5G54850, AT1G73090, AT3G47560, AT1G80980, AT3G14395, OEP7, AT1G23340, AT3G62040, AT3G25805,
AT5G03990, AT4G19610, AT3G49490, AT5G11970, AT4G00295, AT1G49930, AT5G59830, AT2G03823, AT3G17712, AT5G61330, AT3G26855, AT5G36720, AT5G22555, AT1G67920, AT2G38890, AT1G56423, AT3G60760, AT4G02370, AT2G46940, AT5G03885, AT5G65120, AT1G52550, AT3G07640, AT1G76185, AT5G37793,
AT5G09711, AT1G27870, AT3G44435, EIP9, AT3G19274, AT1G56420, AT1G65130, AT2G34270, AT1G26710, TRM17, AT5G27330, AT3G43540, AT1G77655, ATMG00665, AT1G29465, AT1G05430, AT4G35170, AT1G56225, AT3G27420, AT3G44510, AT3G06710, AT3G61980, AT4G35210, AT3G01323, AT1G05330,
AT4G00155, AT3G56500, AT2G33520, AT5G20820, AT2G42060, IQD12, AT5G55508, AT2G06095, AT5G15140, AT1G19025, AT3G30705, AT4G21460, AT2G33205, AT5G36350, AT1G24475, HON5, AT1G80220, AT1G57550, FHY1, AT1G78810, AT5G53410, AT5G12120, AT5G22799, AT4G22510, AT1G05440,
AT3G43260, AT5G63100, AT1G07175, AT1G01170, AT4G33945, AGP11, AT2G04190, AT1G38790, AT4G07515, AT2G16020, AT3G12030, AT5G25080, AT5G30490, AT2G20805, AT1G35614, AT4G10210, AT5G16680, AT2G47480, AT5G61300, AT4G02725, AT5G01150, AT3G61898, AT2G06906, AT1G26140, AT1G16916,
IQD26, AT5G01650, AT1G30515, AT1G55050, AT5G07380, AT4G06655, AT1G16320, AT1G22970, AT1G48540, AT1G16022, AT3G26050, AT2G45530, AT1G26750, AT5G55507, AT2G16520, AT1G62210, AT2G18245, AT3G22240, AT2G06500, AT1G05035, AT1G32120, AT1G40083, AT1G36940, AT4G33690, AT2G07000,
AT4G33930, AT2G36300, AT2G39690, AT2G32020, AT5G57970, AT5G17270, AT1G51300, AT3G15280, AT3G13740, AT3G45460, AT1G53282, AT1G35617, AT2G41640, AT3G44115, AT1G52780, AT5G17440, AT3G16330, AT3G10116, AT2G30430, AT1G61097, AT1G55205, AT3G57970, EDA24, AT4G16983, AT1G67855,
AT5G36800, AT2G27385, AT5G56880, AT3G28670, AT4G02425, AT5G66000, NodGS, AT4G02100, AT5G59000, AT3G24260, AT1G19680, AT3G43580, AT5G52655, AT5G21280, AT5G58930, GCD1, AT4G00883, AT2G47360, AT5G04853, AT1G16680, ARV1, AT3G09430, AT1G47700, AT1G55280, AT2G28410,
AT1G54620, AT5G36225, AT1G02475, AT4G30880, AT3G27495, AT1G28410, AT1G04778, AT4G36210, AT4G24380, AT2G33360, AT5G64480, AT5G51195, AT4G23120, AT4G01925, AT4G20703, AT2G25735, AT5G04830, AT1G53163, AT3G26510, AT2G41473, AT1G48070, AT1G42710, AT5G02330, AT4G35730, AT4G25225,
AT1G55980, AT2G31981, AT2G42190, AT5G43720, AT3G44070, AT2G28360, AT3G55254, emb1579, AT5G14150, AT1G05136, AT2G07599, AT3G45443, AT2G04420, AT4G04630, AT1G05740, AT4G18530, AT3G12940, AT2G07810, AT2G07613, AT1G68490, AT1G16750, AT5G19860, AT4G13575, AT3G29033, AT5G22180,
AT5G23490, AT1G06540, AT4G22320, AT5G12960, AT5G48335, AT3G49744, AT3G06750, AT1G76465, AT1G56100, AT2G04800, AT3G31550, AT1G44835, SGP1, AT1G70175, AT5G24600, AT4G22470, AT5G43040, AT4G01110, AT1G49700, AT4G03590, AT5G11780, AT2G31005, AT2G31018, AT1G26225, AT5G61340,
AT1G50120, AT2G35830, AT5G08630, AT3G03210, AT1G33680, AT1G75730, AT2G07820, AT5G40270, AT3G48120, AT5G52180, AT1G12665, AT4G14301, AT2G01710, AT3G49460, AT1G62895, AT3G45480, TRM25, AT1G37020, AT5G09995, AT5G48320, AT3G52360, AT3G17365, AT2G27670, AT3G01513, AT3G16712,
AT1G55230, AT2G38646, AT5G38180, AT1G65160, AT5G28730, AT3G60200, AT3G23460, AT1G49680, AT1G17510, AT2G13965, AT1G27100, AT1G65820, AT3G07170, AT4G00695, AT1G22885, AT5G39140, AT3G60410, AT5G48240, AT1G35375, AT4G39900, AT5G22930, AT1G61090, AT4G12900, AT3G59840, AT2G35730,
AT4G10360, AT3G27610, AT1G02070, AT1G63055, AT2G38840, AT5G14690, AT2G18685, AT5G60590, AT1G25180, AT5G15780, AT5G29054, AT1G19990, AT1G79510, AT5G13295, AT1G23510, AT1G64260, EDA8, AT5G14230, AT5G18937, AT1G55335, AT1G68160, AT3G60286, AT3G07190, AT3G55935, AT2G18210,
AT2G39320, AT3G53630, AT5G47440, AT2G44250, AT1G29540, AT2G36210, OXS3, AT4G28690, AT1G63240, AT1G05730, AT1G65490, ECT7, AT2G41610, AT4G26950, AT3G51410, AT1G76380, AT2G40095, AT3G55690, AT3G59780, AT1G01240, AT1G02380, AT3G20360, PMP, AT3G28830, AT2G06565,
AT5G11425, AT2G39300, AT5G44600, AT1G04960, AT2G06265, AT1G16560, AT2G15185, AT3G51020, AT3G25011, AT3G48830, AT1G50380, AT4G30390, AT4G26410, AT1G33330, AT5G06480, AT1G32190, AT3G56360, AT1G65180, AT1G40087, AT3G14452, TRM20, AT1G34792, AT4G27845, TPR2, AT1G76960,
AT2G25500, AT5G35560, AT1G02700, AT2G12875, AT4G27790, AT5G65440, AT3G01516, AT5G24170, AT1G06790, AT3G19900, AT3G52790, AT4G09775, AT5G37410, AT1G17940, AT4G29980, AT5G42760, AT3G51540, AT4G11000, AT4G37095, AT4G03113, AT5G10695, AT5G35810, AT3G24068, AT1G80520, AT3G11690,
AT5G61630, AT5G13181, AT5G60840, AT5G16610, AT5G04690, AT5G63550, AT1G19980, AT5G26290, AT5G55135, AT4G01935, AT2G07658, AT1G08845, AT1G80850, AT1G25112, AT5G10700, MEE18, AT5G58740, AT5G43930, AT2G41150, AT1G23660, AT5G15190, AT4G35140, AT5G47740, AT5G40500, AT1G15385,
AT5G14290, AT5G55750, AT1G11930, AT4G33666, AT3G50020, AT1G01440, AT1G78010, AT5G38090, AT5G01280, AT3G01250, AT2G24535, AT2G20940, AT5G25770, AT2G35345, AT1G43810, AT5G14710, AT4G03040, AT4G36090, AT3G18560, AT1G72690, AT3G42990, AT1G11440, AT3G01329, AT3G13130, AT2G01460,
AT1G18975, AT2G25905, AT5G28090, AT3G52830, AT3G50430, AT3G48660, AT4G19400, AT5G15040, AT5G29210, AT1G11655, AT5G50030, AT5G53905, AT2G40780, AT3G55820, AT4G00280, AT2G12170, AT5G59350, AT4G26630, AT3G50320, NAC077, AT3G32200, AT5G57040, AT3G47080, AT1G75090, AT5G27493,
AT3G42780, AT3G57072, AT3G25940, AT5G09225, AT3G04330, AT3G22410, EDA35, AT3G49330, AT3G15630, AT1G25097, AT1G77160, AT5G48660, AT5G04680, AT5G57785, AT1G54773, AT1G02020, AT5G37290, AT1G12064, AT2G13840, GRP9, AT5G51410, AT1G68140, AT1G29700, AT2G17600, AT1G59690,
AT4G30097, AT5G27395, AT4G08280, AT1G54120, AT5G15008, AT2G41780, AT2G14270, AT5G57000, AT5G18730, AT2G27830, AT3G50880, AT4G23470, AGP16, AT3G18510, AT4G16040, AT1G28760, AT4G03260, AT1G23590, AT3G22540, AT3G17160, AT2G22820, AT3G61210, AT2G19700, AT1G08645, AT3G16525,
AT1G07885, AT1G62070, AT4G09630, AT1G52420, AT5G54360, AT5G03120, AT3G43645, AT4G06583, AT1G55673, AT1G18290, AT1G25420, AT2G42370, AT5G38980, AT5G26080, AT1G60787, AT4G36610, AT5G05653, AT3G10845, AT3G28460, AT2G44010, AT1G08125, AT4G32290, AT5G19900, AT2G25312, AT1G78450,
AT2G14700, AT4G17150, AT3G54570, AT3G52550, AT1G23270, AT3G51730, AT4G07825, AT3G01950, AT1G01725, AT1G64700, AT1G06980, AT3G23175, AT3G17230, AT3G13276, AT4G33467, AT1G55830, AT2G20170, AT4G27610, AT5G61360, AT2G27540, NDP1, AT4G37445, AT4G29850, AT2G07636, AT1G01715,
AT1G14453, AT1G31300, SMP1, AT2G15910, AT4G08510, AT4G37110, AT1G62421, AT2G11851, AT4G25870, AGP15, AT1G12380, AT1G32460, AT3G17920, AT1G63057, AT3G13020, AT2G01008, AT3G48770, AT2G27775, AT5G42955, MRB1, AT4G17215, AT4G30460, AT1G11320, AT3G51400, AT5G37247,
AT3G60910, AT3G29796, AT3G09450, AT1G30300, AT5G44680, AT1G27990, AT2G18970, AT1G23110, AT5G35460, AT1G36942, AT3G29385, AT2G44310, AT5G03430, AT3G51760, AT1G72880, AT5G56100, AT3G20340, AT1G15640, AT1G25988, AT5G64090, AT1G55680, AT4G17420, AT3G01860, AT1G55700, AT5G08060,
AT3G49400, AT3G19550, AT3G01260, AT1G30880, AT3G46390, AT1G53120, AT1G54095, AT2G28105, AT2G39865, AT1G73890, AT5G35110, AT5G38197, AT4G24110, AT1G69485, AT3G05365, AT3G09950, AT5G54720, AT5G62960, AT5G35069, AT3G61090, AT1G73810, AT5G17100, AT3G05936, AT4G29735, AT5G01120,
AT5G48610, AT5G13240, AT4G08550, AT5G13920, AT3G60810, AT2G07637, AT5G39880, AT3G24093, AT1G63530, AT2G40020, AT1G07330, AT5G18130, AT2G44390, SOFL2, AT5G41850, AT5G03480, AT4G00780, AT2G41390, Fes1C, AT5G55640, AT1G52695, EMB2756, AT5G15030, AT1G02816, AT3G61700,
AT2G26810, AT4G24175, AT4G22513, TRM5, AT5G35753, AT1G67025, AT1G03260, AT3G43682, AT3G26390, AT1G02350, AT2G10025, AT3G09162, AT5G15320, AT3G28785, AT1G05550, AT5G38397, AT3G42140, AT4G37240, AT3G25870, AT3G12950, AT2G06541, AT3G46150, AT4G18810, AT4G10230, AT3G63020,
AT4G00872, AT4G31355, AT2G32487, CIP4.1, AT1G24147, AT3G06170, AT2G27290, AT5G14275, AT3G19070, AT5G44582, AT2G21455, AT5G51090, AT1G34015, AT3G18280, AT3G07710, AT4G36230, EMB2423, MEE26, AT2G37800, AT5G28400, AT1G29840, AT3G45820, AT4G13320, AT5G50050, AT2G10931,
AT1G63310, AT2G32640, AT1G55546, AT3G29152, AT2G10955, AT4G24410, AT1G68350, AT4G08310, AT1G18700, AT4G03740, AT3G08780, AT3G48490, AT5G67265, AT4G32240, AT3G43503, AT1G15320, AT2G20410, AT3G31925, AT1G05320, AT5G50040, AT2G21440, AT1G28005, AT5G16100, AT5G20220, AT3G44265,
AT3G55665, AT4G23930, AT1G26330, AT5G55270, AT5G60030, AT3G02125, AT1G51080, AT5G02090, AT5G18850, AT3G15650, AT3G61028, AT1G72720, AT2G41830, AT5G04238, AT1G13490, AT3G56390, YCF37, AT4G06479, AT1G44890, AT1G44608, AT1G67910, AT4G18860, AT2G33250, AT1G13480, AT5G18748,
AT5G09620, AT2G46360, AT4G08270, AT5G35732, TIN1, AT5G51960, AT3G03130, AT5G17670, AT5G38865, AT4G37820, AT1G14205, AT3G19430, AT1G68820, AT2G34580, AT5G10780, AT2G06570, AT5G20200, AT2G05632, AT2G44000, AT2G27630, AT3G44170, AT5G11830, AT1G28630, AT5G53420, PRP39,
AT4G22960, AT1G78890, AT3G11300, AT3G30820, AT2G28240, AT5G06190, AT1G05860, AT1G33500, SSN2, AT2G17590, AT1G35365, AT1G27750, AT3G42150, AT1G77930, AT5G52160, AT5G46085, AT3G25030, AT1G20680, AT3G57450, AT2G27320, AT3G28875, AT3G11950, AT3G59670, AT5G39471, AT4G37685,
AT2G37480, AT1G68862, AT5G59060, AT5G50290, AT1G75860, AT5G46297, AT2G18320, AT1G66060, AT3G60060, AT5G51880, AT5G28620, AT5G14020, AT3G56820, AT3G10974, AT4G15070, AT2G31600, AT4G25433, AT1G14060, AT3G04300, AT2G14390, AT4G01350, AT1G50020, AT2G32030, AT5G48340, AT3G48185,
AT4G16070, AT5G17340, AT5G05030, AT3G53080, AT3G19990, AT3G01322, AT4G00895, AT2G29452, AT3G13410, AT1G65486, AT1G01930, AT5G35067, AT5G49410, AT2G32580, AT4G26060, AT4G00920, AT5G50560, AT3G26550, AT4G26860, AT5G17510, AT5G40981, AT4G09060, AT1G64430, AT4G13615, AT5G60265,
AT5G20030, AT1G69650, AT2G30505, AT5G16520, AT1G18280, AT5G65610, emb2735, AT1G59723, AT3G02890, AT5G41530, SHA1, SOB5, AT4G31410, emb1381, AT2G12405, AT3G22565, MEE59, AT4G32460, AT1G52343, AT1G13920, AT2G01023, MRD1, AT5G14515, AT4G07666, AT3G54065,
AT3G13075, AT1G52330, AT2G17580, AT5G60290, AT1G35030, AT3G05741, AT2G24617, AT4G09355, AT1G53460, AT2G27260, AT5G38690, AT4G20555, AT5G54200, AR781, AT3G01430, AT5G19675, AT3G01572, AT1G54700, AT1G52720, AT4G03965, AT2G02695, AT5G44005, AT1G46696, AT3G18680, AT5G35760,
HBP5, AT4G32440, AT1G67860, AT5G50150, AT4G20350, DAW1, AT3G43950, AT3G06145, AT5G51220, AT5G11910, AT5G50710, AT4G10330, AT4G32620, AT2G25964, AT2G24400, AT3G05425, AT1G31835, AT4G18320, AT2G33690, AT1G62305, AT5G07570, AT3G05975, AT3G30165, AT5G03204, AT2G20670,
AT5G61820, AT3G42148, DTA4, KIN2, AT5G63375, AT5G42950, AT5G43550, AT2G39100, AT4G02860, AT4G12000, AT5G35510, AT5G59860, AT1G27555, AT3G12880, AT1G08790, AT1G45231, AT4G33980, AT5G54040, AT5G46200, AT3G46617, AT3G30247, AT3G17580, AT2G03230, AT3G61571, AT4G13400,
AT3G12833, AT1G56460, AT2G14910, AT5G55780, AT3G01450, AT5G49560, AT1G56000, AT5G04910, AT3G13800, AT4G11211, AT2G42900, AT4G08025, AT4G18501, AT3G54310, AT2G01560, AT3G25013, AT2G45250, AT5G34581, AT3G44190, AT1G13500, AT5G04267, AT1G44085, AT1G21350, AT1G72175, iqd15,
AT2G34185, AT3G58770, AT3G26235, AT1G43415, AT3G29637, AT5G64850, AT1G34800, AT2G41200, AT1G13000, AT1G48560, AT5G08270, AT3G53342, AT5G45760, AT2G35820, AT3G22570, AT2G23390, AT1G04930, AT3G63040, AT1G67635, AT2G32050, AT3G57850, AT5G41761, AT1G23915, AT5G37380, AT2G38025,
AT3G52900, AT1G61255, AT5G39590, AT5G59080, AT1G79420, AT4G23880, AT2G25780, AT2G37020, AT5G25500, APD1, SVB, AT4G29400, AT1G31940, AT2G36470, AT3G11780, AT3G05390, AT5G27760, AT4G19880, AT5G14995, AT1G21010, AT1G61930, AT1G02570, AT5G44063, AT3G29140, AT5G56520,
TRM14, AT4G29037, AT1G11785, AT2G16040, AT5G16220, AT1G68250, AT3G27473, AT4G30990, AT1G75550, AT3G62200, AT2G44200, AT4G10370, AT5G53920, AT3G03320, AT4G16530, AT4G17440, AT2G31140, AT1G76980, AT3G43480, AT5G03890, AT1G34630, AT3G29750, AT5G14410, AT5G26970, AT5G45410,
AT1G15430, AT4G11550, AT5G50830, AT1G13310, AT5G08090, AT4G25930, AT4G10600, AT5G66580, AT5G19630, AT2G11045, AT5G49170, AT2G25297, AT5G05365, AT5G25870, AT4G01090, AT4G30500, AT3G20900, AT1G30550, AT5G10710, AT1G18193, AT2G12461, AT3G15490, AT1G22930, AT2G47370, AT1G68330,
AT2G15340, AT1G80200, EMB1895, AT1G34560, AT3G28243, AT5G53895, AT2G43450, AT5G17110, AT3G03590, AT4G09260, AT2G38695, AT5G04750, AT1G02550, EMB140, COR27, AT4G12760, IQD24, AT4G33310, AT3G23450, AT5G55893, AT3G20430, AT1G48580, AT5G18933, AT3G50380, AT1G75870,
AT4G20250, AT4G03728, AT4G03820, NPQ6, AT2G10545, AT2G04900, AT3G51510, AT1G05210, AT5G09840, AT2G38465, AT4G18090, AT1G23530, AT1G29560, AT4G27565, AT3G49115, AT3G25855, AT4G38775, AT1G77230, AT2G07787, AT2G44760, EDA34, AT5G40790, AT3G46086, AT5G25960, AT3G58540,
AT1G11593, AT1G16180, AT5G19595, AT4G30150, AT3G61270, AT1G43722, AT1G26773, AT5G59760, AT1G73560, AT1G62250, AT5G60650, AT2G37820, AT2G20650, AT3G03020, AT2G34540, AT2G23110, AT1G52618, AT4G15020, AT1G01453, AT5G40180, AT5G02580, AT3G44769, AT3G50640, AT3G09890, AT5G03060,
AT2G18465, AT5G47400, AT1G13143, AT2G25250, AT4G09490, AT1G09520, AT1G04340, AT4G29070, AT1G14455, AT1G76220, AT5G57270, AT4G30130, AT5G15880, AT3G23320, AT3G17190, AT1G27690, AT5G42530, AT2G14830, AT5G05060, AT1G20065, AT3G13433, AT2G02170, AT5G37210, AT2G22080, AT2G19650,
AT3G04855, AT5G11700, AT3G48344, AT2G32360, AT1G09290, AT3G18291, AT3G27906, AT1G02490, AT1G22470, AT3G62080, AT3G25221, AT2G40260, AT3G14463, AT3G32260, AT1G29480, AT4G16215, AT1G65000, AT2G07654, AT5G36662, AT5G42110, AT5G51915, AT4G28706, AT4G07995, AT1G13390, AT4G00500,
AT1G18470, AT2G21560, AT4G38350, AT3G43180, AT5G15870, AT4G30770, AT2G14800, AT4G12380, AT2G19890, AT2G35470, AT3G23122, AT1G36990, AT1G24388, AT4G04940, AT5G64420, AT3G17225, AT1G64450, AT2G44195, AT5G63135, AT5G08010, AT5G37590, AT1G59724, AT5G28920, AT1G57613, AT1G49032,
AT3G24740, AT2G30230, AT4G26730, AT1G40390, AT3G43432, AT1G49310, AT5G53050, AT5G21050, AT4G04190, AT5G04030, AT1G23650, AT4G03645, AT1G78230, AT4G16460, AT5G50510, AT5G36722, AT1G73760, AT5G02350, AT1G49470, AT3G33530, AT1G45229, AT5G46060, AT1G04455, AT1G13520, AT4G01910,
AT5G05220, AT1G43260, AT1G56310, AT1G20280, AT1G79103, AT2G22530, AT3G60480, AT3G10120, AT1G15060, AT2G46630, IPS1, AT4G10270, AT3G48205, AT5G44350, AT5G10590, AT1G13360, AT1G61170, AT2G25215, AT2G31141, AT1G33820, AT5G41050, AT3G26250, AT3G18350, AT4G07950, AT4G27980,
AT2G30766, AT4G22400, AT2G07621, AT4G20700, AT4G39360, AT4G22610, AT4G03635, AT2G24320, AT3G44703, AT4G38030, AT4G17240, AT2G35480, AT4G11350, AT2G02370, AT1G53633, AT1G77400, AT3G13404, AT2G39650, AT1G70550, AT5G03050, AT4G16060, AT4G00580, AT1G54890, AT3G15180, GILT,
AT2G01379, AT3G25012, AT2G07779, TRM8, AGL95, AT1G76740, AT5G62760, AT5G46395, ETC1, AT5G40590, AT3G15534, AT4G03495, AT4G39235, AT3G27999, AT3G51230, AT3G45275, AT5G11810, AT4G18395, AT4G32930, AT1G80315, AT2G36854, AT3G05450, AT3G24535, AT1G03030, AT5G10110,
AT3G46360, AT1G65050, AT3G03270, AT4G01535, AT2G02635, AT5G18750, AT1G55152, AT5G40080, AT3G14172, AT4G04415, ACD32.1, AT5G14910, AT4G02541, AT4G04957, AT2G42040, AT5G02680, AT5G25070, AT3G50850, AT5G65609, AT3G62360, AT1G71740, AT4G12070, AT1G03250, AT3G26240, AT2G23985,
AT5G06270, AT1G11940, AT3G44713, AT5G64010, AT3G10320, AT5G08200, AT3G48800, AT1G62422, AT3G16070, AT5G50410, AT1G10190, ECT4, AT4G04680, AT5G20110, AT5G63690, AT2G16535, AT3G47410, AT4G39840, AT5G55010, AT5G34882, AT5G17150, AT1G31720, AT5G22990, AT4G20947, ECT8,
AT2G22650, AT1G61240, AT4G10880, AT4G12005, AT4G01340, AT1G11572, AT2G38450, AT2G28570, AT3G58450, AT1G76965, AT2G35810, AT5G52700, AT5G47455, AT2G21420, AT1G48953, AT1G49420, AT1G55928, AT1G55675, AT5G21020, AT5G23460, AT4G20690, AT5G21125, AT1G20923, AT3G05746, AT5G44010,
AT3G18915, AT1G20470, AT3G07568, AT1G21940, AT2G27315, AT2G43540, AT1G02470, AT3G47850, AT3G12545, AT1G12845, AT3G14830, AT5G38790, AT5G63130, AT1G66890, AT4G39925, AT2G10940, AT5G07950, AT2G29850, AT1G49110, AT5G35698, AT2G38365, AT1G78476, AT3G02220, AT1G72020, AT4G13370,
AT3G42723, AT2G32840, AT1G05220, AT5G22520, AT3G62620, AT1G54775, AT2G28755, AT4G33985, AT5G28190, AT1G23880, AT5G52980, AT5G53700, RCI2B, AT3G16960, AT1G28135, AT5G38900, AT3G47910, AT5G15560, AT3G46500, DUO3, emb1703, AT2G02680, AT4G31350, AT3G48640, AT5G46420,
AT1G22180, AT4G19580, AT2G32170, AT4G09860, AT5G55900, AT1G16025, AT2G20605, AT5G11240, AT1G47680, AT3G20720, AT2G36295, AT1G26255, AT3G24080, AT3G19650, AT4G18150, AT3G09730, AT1G33355, AT1G80130, AT1G68877, AT5G26840, AT3G62650, AT1G56180, AT2G41450, AT2G15270, AT5G16210,
AT2G02700, AT4G00163, AT4G21105, AT5G66290, AT2G24310, AT5G42570, AT4G15960, AT1G16810, AT5G20447, AT2G37160, AT5G52547, AT1G28250, AT1G08310, AT1G45110, AT4G30230, AT2G41082, AT5G42965, AT4G34630, AT4G31930, AT1G17830, IQD16, AT1G19620, AT3G60450, AT2G26610, AT1G67870,
AT4G16451, AT3G51980, Fes1B, AT4G37080, AT4G16140, AT3G11810, AT2G28310, AT5G26692, AT5G23390, AT1G72800, AT5G26262, AT5G11975, AT5G17500, AT4G34419, AT1G40086, AT1G12450, AT2G07190, AT4G23080, AT1G48750, AT5G52500, AT1G27535, AT4G22370, AT5G36380, AT2G46420, AT3G58800,
AT3G60780, AT1G03200, AT3G24575, AT4G19550, AT3G46890, MEE20, AT2G08986, AT5G08139, AT2G20480, AT4G25690, AT3G33494, AT3G45880, AT1G79480, AT4G04972, AT5G03920, AT3G25930, AT3G47100, AT4G23870, AT3G07450, AT4G23895, AT1G48730, AT5G12930, AT2G02490, AT1G24240, AT1G52191,
AT1G43770, AT5G17960, AT5G38220, DECOY, AT3G43500, AT3G11825, AT1G29640, AT4G03380, AT4G08740, AT5G44565, AT5G46810, AT2G12880, AT4G26820, AT3G16432, MEE53, AT5G44990, AT5G10950, AT5G03750, AT5G37750, AT5G48655, AT2G27750, AT4G15140, AT4G23610, AT2G16760, AT1G77682,
emb1273, AT2G41990, AT4G28703, AT3G56010, AT5G23550, AT3G27480, AT5G12260, AT5G53650, AT3G45190, AT1G13609, AT2G07655, AT1G22750, EXT4, AT4G14315, AT5G42770, AT2G47340, AT5G41380, AT5G64780, AT3G62695, AT2G39410, AT2G07656, AT1G69360, AT3G61829, AT4G22517, AT1G52990,
AT1G74055, AT3G50030, AT1G16770, AT3G25545, AT3G27860, AT2G38780, AT1G01830, AT4G04990, AT1G05087, AT3G29765, AT4G39930, AT1G64185, AT5G10605, AT1G13730, AT4G22530, AT3G47890, AT5G30341, AT3G56810, AT2G22088, AT4G18900, AT1G11240, AT5G61180, AT5G57570, AT1G15610, AT3G25240,
AT4G07740, AT2G34317, AT5G32590, AT5G05020, AT4G38905, AT5G65180, AT3G32940, AT4G31830, AT3G29638, AT3G21825, AT1G21835, AT5G40520, AT1G32810, NKS1, AT3G31350, AT1G10417, AT5G56190, AT1G21475, AT1G70120, AT3G44716, AT2G10020, AT3G07400, AT2G46380, AT5G52550, AT5G40320,
AT5G10320, AT3G28918, AT2G02023, AT3G01345, AT4G29560, AT3G05440, AT1G45215, AT5G34908, ECS1, AT5G16940, AT3G43290, AT3G47630, AT1G09050, AT2G10615, AT4G22900, AT3G56320, AT5G18540, AT2G20210, AT4G02540, AT4G20545, AT2G29628, AT1G21790, AT4G26990, AT5G05965, AT5G13210,
AT5G51650, AT5G63830, AT3G29570, AT3G32050, MT1A, AT1G17970, AT5G55610, AT2G03937, AT4G34180, AT1G72240, AT1G29435, AT3G09850, AT3G43970, AT4G36660, AT5G49100, AT5G15360, NOI, AT4G07524, SPD1, AT1G66190, AT5G27650, AT4G21970, AT2G44580, AT2G25640, AT3G06990,
AT3G03880, AT1G02650, AT3G46310, AT5G29070, AT3G01319, AT5G46780, AT5G39785, ELF5, AT2G13422, AT2G43630, AT5G55040, AT3G48450, AT1G07747, AT1G80040, AT1G61920, AT4G31715, AT4G23090, AT3G21590, AT2G01045, AT4G04745, AT2G05270, AT2G25120, AT1G11700, AT1G65170, AT1G72416,
AT3G17120, AT2G01220, AT3G45243, AT2G01300, AT4G09585, AT2G39160, AT2G06908, AT3G56510, AT1G25682, AT5G62750, AT1G75810, AT5G23590, AT3G56260, AT5G27280, AT1G75230, AT2G33390, AT5G45030, AT3G05110, AT4G22460, AT5G50110, AT5G25280, AT4G19370, AT5G54020, AT3G20620, AT1G35180,
AT3G07150, AT1G80525, AT5G18705, AT2G04495, AT5G25360, AT3G21473, AT2G46308, AT4G35610, AT3G12685, AT4G03620, AT5G66335, AT5G13470, AT5G25840, AT4G23365, AT5G38400, AT2G20495, AT5G60215, AT5G14730, AT3G60090, AT3G21305, AT2G04170, AT3G11591, AT4G35370, AT1G62530, AT5G03110,
AT1G35500, AT5G50115, AT5G19070, AT1G44770, AT5G37160, AT1G73470, AT2G16015, AT1G78420, AT3G18230, AT4G14819, DAZ3, AT4G08263, AT3G32160, AT4G18070, AT5G61865, AT3G27470, AT2G33090, AT5G65207, AT5G43680, AT1G01990, AT2G43150, AT1G24256, NHL8, IQD25, AT5G57887,
AT3G23170, AT2G04790, AT1G28400, AT4G31030, AT5G22340, AT5G35927, AT1G22250, AT4G25170, AT4G31320, AT2G04480, AT4G18422, AT2G23530, AT5G53592, AT2G44198, AT1G62240, AT5G02230, AT3G07470, AT3G19530, AT5G50562, AT3G07350, AT5G26617, AT5G65740, AT1G50530, AT3G01130, MEE13,
AT1G02870, AT5G55880, AT3G09055, AT2G07629, AT3G15900, AT4G30760, AT4G31280, AT5G16360, AT3G51580, iqd17, AT3G18535, AT4G28397, AT3G15760, AT5G06380, AT4G06643, AT4G21140, AT1G06060, AT5G07790, AT5G54700, pEARLI4, AT5G53230, AT2G48075, AT3G04181, AT4G28070, AT1G11591,
AT1G04445, AT5G03440, AT5G35090, AT1G56320, AT3G47980, AT1G31310, AT3G19080, AT3G52170, AT1G78150, AT5G66370, AT5G01300, AT1G36272, AT2G07705, AAR3, AT1G27700, AT2G04795, AT1G24480, AT1G24380, AT5G41401, AT4G24030, AT5G58880, EDA7, AT1G32260, AT5G03930, AT1G30814,
AT3G59460, AT2G07641, AT3G17130, AT5G43960, iqd33, AT1G61600, AT5G25000, AT2G01400, AT3G25910, AT2G21727, AT2G31725, AT3G01620, AT3G05725, AT3G26750, AT2G45360, AT1G53200, AT5G50361, AT1G65090, AT3G28291, AT5G61200, AT2G48030, AT5G57410, AT4G33735, AT1G30795, AT4G05555,
AT3G45320, AT3G54550, AT2G05786, AT3G44635, AT2G39580, AT2G42510, AT3G05937, AT3G29340, AT1G60000, AT1G19480, AT3G49796, AT4G12940, AT1G03395, AT5G36490, AT3G06780, AT1G64561, AT4G05632, AT2G38690, AT1G59865, AT3G04410, AT5G61720, AT5G10580, AT3G07522, AT5G19540, AT5G39775,
AT2G19530, AT5G47170, AT3G59650, AT1G74860, AT5G46320, AT2G24945
